Base excision repair - Sulfurisphaera ohwakuensis
KEGG pathway soh03410
Organism: Sulfurisphaera ohwakuensis (Prokaryotes > Archaea > Thermoproteota > Sulfurisphaera)
Genes are placed on KEGG's reference pathway by orthology. The organism may not use every step.
Class: Genetic Information Processing > Replication and repair

Genes
D1869_07895: endonuclease III domain-containing protein [K10773; EC 3.2.2.-, 4.2.99.18]
pcn (D1869_01665): proliferating cell nuclear antigen (pcna) [K04802]
D1869_01705: DNA polymerase sliding clamp [K04802]
D1869_06590: DNA polymerase sliding clamp [K04802]
D1869_00565: flap endonuclease-1 [K04799; EC 3.1.-.-]
D1869_00625: ATP-dependent DNA ligase [K10747; EC 6.5.1.1, 6.5.1.6, 6.5.1.7]
D1869_12305: uracil-DNA glycosylase [K21929; EC 3.2.2.27]
D1869_13180: uracil-DNA glycosylase [K21929; EC 3.2.2.27]
xth (D1869_10725): exodeoxyribonuclease III [K01142; EC 3.1.11.2]
D1869_11755: TIM barrel protein [K01151; EC 3.1.21.2]
